One subsystem of AGORA2 Actinomyces oris T14V, a genome-scale metabolic model of Actinomyces oris T14V, version 2.01: 31 reactions and 25 genes.

1. 6-phospho-beta-glucosidase, EC 3.2.1.86
   Water + Salicin 6-phosphate → 2-(Hydroxymethyl)phenol + D-Glucose 6-phosphate  (cytosol)
   Genes: Actinomyces_oris_T14V__.RAST.CDS.2402

2. alpha-D-Glucose 6-phosphate ketol-isomerase, EC 5.3.1.9
   D-Glucose 6-phosphate ⇌ beta-D-glucose 6-phosphate  (cytosol)
   Genes: Actinomyces_oris_T14V__.RAST.CDS.1432 or Actinomyces_oris_T14V__.RAST.CDS.2384

3. beta-D-Glucose 6-phosphate ketol-isomerase, EC 5.3.1.9
   beta-D-glucose 6-phosphate ⇌ D-Fructose 6-phosphate  (cytosol)
   Genes: Actinomyces_oris_T14V__.RAST.CDS.2384 or Actinomyces_oris_T14V__.RAST.CDS.1432

4. Phosphofructokinase, EC 2.7.1.11
   ATP + D-Fructose 6-phosphate → ADP + D-Fructose 1,6-bisphosphate + proton  (cytosol)
   Genes: Actinomyces_oris_T14V__.RAST.CDS.2355

5. Fructose-Bisphosphate Aldolase, EC 4.1.2.13
   D-Fructose 1,6-bisphosphate ⇌ Dihydroxyacetone phosphate + Glyceraldehyde 3-phosphate  (cytosol)
   Genes: Actinomyces_oris_T14V__.RAST.CDS.696

6. Triose-Phosphate Isomerase, EC 5.3.1.1
   Dihydroxyacetone phosphate ⇌ Glyceraldehyde 3-phosphate  (cytosol)
   Genes: Actinomyces_oris_T14V__.RAST.CDS.2395

7. Glyceraldehyde-3-Phosphate Dehydrogenase, EC 1.2.1.12, 1.2.1.59
   Glyceraldehyde 3-phosphate + Nicotinamide adenine dinucleotide + hydrogenphosphate ⇌ 3-Phospho-D-glyceroyl phosphate + proton + Nicotinamide adenine dinucleotide - reduced  (cytosol)
   Genes: Actinomyces_oris_T14V__.RAST.CDS.66 or Actinomyces_oris_T14V__.RAST.CDS.2397

8. Acylphosphatase, EC 3.6.1.7
   3-Phospho-D-glyceroyl phosphate + Water → 3-Phospho-D-glycerate + proton + hydrogenphosphate  (cytosol)
   Genes: Actinomyces_oris_T14V__.RAST.CDS.254

9. Phosphoglycerate Kinase, EC 2.7.2.3
   3-Phospho-D-glycerate + ATP ⇌ 3-Phospho-D-glyceroyl phosphate + ADP  (cytosol)
   Genes: Actinomyces_oris_T14V__.RAST.CDS.2396

10. Phosphoglycerate Mutase, EC 5.4.2.1, 5.4.2.11, 5.4.2.12
   D-Glycerate 2-phosphate ⇌ 3-Phospho-D-glycerate  (cytosol)
   Genes: Actinomyces_oris_T14V__.RAST.CDS.749

11. Glucose-6-Phosphate Isomerase, EC 5.3.1.9
   D-Glucose 6-phosphate ⇌ D-Fructose 6-phosphate  (cytosol)
   Genes: Actinomyces_oris_T14V__.RAST.CDS.1432 or Actinomyces_oris_T14V__.RAST.CDS.2384

12. Phosphoglucomutase, EC 5.4.2.2, 5.4.2.5, 5.4.2.8
   D-Glucose 1-phosphate ⇌ D-Glucose 6-phosphate  (cytosol)
   Genes: Actinomyces_oris_T14V__.RAST.CDS.933

13. Salicin 6 phosphate glucohydrolase, EC 3.2.1.86
   Water + Salicin 6-phosphate → 2-(Hydroxymethyl)phenol + beta-D-glucose 6-phosphate  (cytosol)
   Genes: Actinomyces_oris_T14V__.RAST.CDS.2402

14. Arbutin 6-phosphate glucohydrolase, EC 3.2.1.86
   Arbutin 6-phosphate + Water → D-Glucose 6-phosphate + Hydroquinone  (cytosol)
   Genes: Actinomyces_oris_T14V__.RAST.CDS.2402

15. Arbutin 6-phosphate glucohydrolase, EC 3.2.1.86
   Arbutin 6-phosphate + Water → beta-D-glucose 6-phosphate + Hydroquinone  (cytosol)
   Genes: Actinomyces_oris_T14V__.RAST.CDS.2402

16. alcohol dehydrogenase (ethanol), EC 1.1.1.1, 1.1.1.71
   Ethanol + Nicotinamide adenine dinucleotide ⇌ Acetaldehyde + proton + Nicotinamide adenine dinucleotide - reduced  (cytosol)
   Genes: Actinomyces_oris_T14V__.RAST.CDS.328

17. Aldehyde Dehydrogenase (Acetaldehyde, NAD), EC 1.2.1.3, 1.2.1.5
   Acetaldehyde + Water + Nicotinamide adenine dinucleotide → Acetate + 2 proton + Nicotinamide adenine dinucleotide - reduced  (cytosol)
   Genes: Actinomyces_oris_T14V__.RAST.CDS.531

18. Acetyl Coenzyme A Synthetase, EC 6.2.1.1
   Acetate + ATP + Coenzyme A → Acetyl-CoA + AMP + Diphosphate  (cytosol)

19. 6-phospho-beta-glucosidase, EC 3.2.1.86
   6-Phospho-beta-D-glucosyl-(1,4)-D-glucose + Water → D-Glucose 6-phosphate + D-glucose  (cytosol)
   Genes: Actinomyces_oris_T14V__.RAST.CDS.2402

20. Hexokinase (D-Glucose:ATP), EC 2.7.1.1, 2.7.1.2
   ATP + D-glucose → ADP + D-Glucose 6-phosphate + proton  (cytosol)
   Genes: Actinomyces_oris_T14V__.RAST.CDS.1131

21. Enolase, EC 4.2.1.11
   D-Glycerate 2-phosphate ⇌ Water + Phosphoenolpyruvate  (cytosol)
   Genes: Actinomyces_oris_T14V__.RAST.CDS.1411

22. Pyruvate Kinase, EC 2.7.1.40
   ADP + proton + Phosphoenolpyruvate → ATP + Pyruvate  (cytosol)
   Genes: Actinomyces_oris_T14V__.RAST.CDS.2421

23. L-Lactate Dehydrogenase, EC 1.1.1.27
   L-lactate + Nicotinamide adenine dinucleotide ⇌ proton + Nicotinamide adenine dinucleotide - reduced + Pyruvate  (cytosol)
   Genes: Actinomyces_oris_T14V__.RAST.CDS.55 or Actinomyces_oris_T14V__.RAST.CDS.520

24. Pyruvate,phosphate dikinase., EC 2.7.9.1
   ATP + hydrogenphosphate + Pyruvate → AMP + proton + Phosphoenolpyruvate + Diphosphate  (cytosol)
   Genes: Actinomyces_oris_T14V__.RAST.CDS.1495

25. fructose-1-phosphate kinase, EC 2.7.1.56
   ATP + D-Fructose 1-phosphate → ADP + D-Fructose 1,6-bisphosphate + proton  (cytosol)
   Genes: unknown gene and Actinomyces_oris_T14V__.RAST.CDS.656

26. glucose-1-phosphate adenylyltransferase, EC 2.7.7.27
   ATP + D-Glucose 1-phosphate + proton → ADP alpha-D-glucoside(2-) + Diphosphate  (cytosol)
   Genes: Actinomyces_oris_T14V__.RAST.CDS.2521 and unknown gene

27. ATPD-glucose 6-phosphotransferase, EC 2.7.1.1
   ATP + beta D-glucose → ADP + beta-D-glucose 6-phosphate + proton  (cytosol)
   Genes: Actinomyces_oris_T14V__.RAST.CDS.1131

28. pyruvate dehydrogenase (dihydrolipoamide dehydrogenase), EC 1.8.1.4
   dihydrolipoamide + Nicotinamide adenine dinucleotide → proton + lipoamide + Nicotinamide adenine dinucleotide - reduced  (cytosol)
   Genes: Actinomyces_oris_T14V__.RAST.CDS.2224 or Actinomyces_oris_T14V__.RAST.CDS.2474

29. Phosphoenolpyruvate Carboxykinase (GTP), EC 4.1.1.32
   GTP + Oxaloacetate → Carbon dioxide + GDP + Phosphoenolpyruvate  (cytosol)
   Genes: Actinomyces_oris_T14V__.RAST.CDS.682

30. Phosphofructokinase, EC 2.7.1.11
   ATP + D-Tagatose 6-phosphate → ADP + proton + D-Tagatose 1,6-biphosphate  (cytosol)
   Genes: (Actinomyces_oris_T14V__.RAST.CDS.656 and unknown gene) or Actinomyces_oris_T14V__.RAST.CDS.2355

31. D-Glyceraldehyde:NAD+ Oxidoreductase Ec:1.2.1.3
   D-Glyceraldehyde + Water + Nicotinamide adenine dinucleotide ⇌ D-glycerate + 2 proton + Nicotinamide adenine dinucleotide - reduced  (cytosol)
   Genes: Actinomyces_oris_T14V__.RAST.CDS.531

Genes: Actinomyces_oris_T14V__.RAST.CDS.2402, Actinomyces_oris_T14V__.RAST.CDS.254, Actinomyces_oris_T14V__.RAST.CDS.328, Actinomyces_oris_T14V__.RAST.CDS.531, Actinomyces_oris_T14V__.RAST.CDS.1411, Actinomyces_oris_T14V__.RAST.CDS.696, Actinomyces_oris_T14V__.RAST.CDS.656, Actinomyces_oris_T14V__.RAST.CDS.1432, Actinomyces_oris_T14V__.RAST.CDS.2384, Actinomyces_oris_T14V__.RAST.CDS.66, Actinomyces_oris_T14V__.RAST.CDS.2397, Actinomyces_oris_T14V__.RAST.CDS.2521, Actinomyces_oris_T14V__.RAST.CDS.1131, Actinomyces_oris_T14V__.RAST.CDS.55, Actinomyces_oris_T14V__.RAST.CDS.520, Actinomyces_oris_T14V__.RAST.CDS.2224, Actinomyces_oris_T14V__.RAST.CDS.2474, Actinomyces_oris_T14V__.RAST.CDS.682, Actinomyces_oris_T14V__.RAST.CDS.2355, Actinomyces_oris_T14V__.RAST.CDS.2396, Actinomyces_oris_T14V__.RAST.CDS.749, Actinomyces_oris_T14V__.RAST.CDS.933, Actinomyces_oris_T14V__.RAST.CDS.1495, Actinomyces_oris_T14V__.RAST.CDS.2421, Actinomyces_oris_T14V__.RAST.CDS.2395

Subsystem: Glycolysis/gluconeogenesis